Cadherin signaling - Dermatophagoides pteronyssinus (European house dust mite)
KEGG pathway dpte04519
Organism: Dermatophagoides pteronyssinus (European house dust mite) (Eukaryotes > Animals > other Arthropods > Chelicerates)
Derived from the reference map by orthology, which does not show that the pathway is active here.

## Interactions and regulation (reference wiring, genes placed by orthology)
- Key: -> activation, -| inhibition, => induced expression, =| repressed expression, --- binding, -+- dissociation, ..> indirect effect, -/- lost interaction, ... state change.
- the complex of 113789537 [ABI2]/113790901 [ABI2] + HSPC300 + Hem + Cyfip -> Arpc5 group (Arpc5, Arpc4, Arpc3A, Arpc1, Arp3, Arp2, Arpc2, 113796929 [ARPC3])
- Arpc5 group -> 113797970 [ACTB_G1]/113799866 [ACTB_G1]
- 113795867 [WNT1] group (113795867 [WNT1], 113789880 [WNT5], 113795868 [WNT6], 113789916 [WNT7], 113790795 [WNT8]) -> the complex of 113790325 [LRP5_6] + 113795865 [FZD5_8]/113794086 [FZD1_7]/113789642 [FZD4]
- the complex of 113790325 [LRP5_6] + 113795865 [FZD5_8]/113794086 [FZD1_7]/113789642 [FZD4] -> dsh
- dsh -| the complex of 113793212 [GSK3B]/113796264 [GSK3B] + 113794778 [AXIN1] + 113789679 [APC]
- p120ctn -> 113794888 [VAV]
- p120ctn -| Rho1/113789540 [RHOA]
- 113794888 [VAV] -> Cdc42; 113788550 [RAC1]/113790534 [RAC1]/113799675 [RAC1]
- arm -> arm (indirect effect)
- arm -+- alpha-Cat
- arm -> the complex of pan + nej
- alpha-Cat -| IKKbeta
- IKKbeta -> 113791661 [NFKBIA] (phosphorylation)
- 113793212 [GSK3B]/113796264 [GSK3B] -| arm (phosphorylation)
- 113794778 [AXIN1] -> the complex of 113793212 [GSK3B]/113796264 [GSK3B] + 113789679 [APC] + 113793768 [CSNK1A]
- p120ctn -> RhoGAPp190
- RhoGAPp190 -| Rho1/113789540 [RHOA]
- arm --- alpha-Cat
- alpha-Cat --- jub; 113797970 [ACTB_G1]/113799866 [ACTB_G1]; cno group (cno, pyd, Vinc, Actn)
- alpha-Cat -> the complex of 113794729 [WWC1] + 113797795 [NF2]
- jub -> the complex of sd + 113790955 [YAP1]/113796362 [WWTR1] (indirect effect)
- jub -| the complex of 113797097 [LATS1_2] + mats
- the complex of 113797097 [LATS1_2] + mats -| the complex of sd + 113790955 [YAP1]/113796362 [WWTR1] (phosphorylation)
- cno group --- 113797970 [ACTB_G1]/113799866 [ACTB_G1]
- 113794729 [WWC1] -> the complex of 113797097 [LATS1_2] + mats
- 113797795 [NF2] -> hpo
- hpo -> 113797097 [LATS1_2] (phosphorylation)
- 113798303 [MAP2K3] -> 113794280 [P38] (phosphorylation)
- Egfr -> Ras85D (indirect effect)
- 113796565 [MAP2K1] -> rl (phosphorylation)
- the complex of 113789537 [ABI2]/113790901 [ABI2] + HSPC300 + Hem + Cyfip -> Arpc5 group
- 113797970 [ACTB_G1]/113799866 [ACTB_G1] -> 113792044 [GABRA] group (113792044 [GABRA], 113788826 [GABRB], 113789070 [GABRB], 113789099 [GABRB], 113796941 [GABRB], 113797507 [GABRB], 113799852 [GABRB]) (indirect effect)
- Sur-8 -> Ras85D
- Sans --- Myo31DF group (Myo31DF, ck, 113794421 [MYO1], 113796361 [MYO1], 113797172 [MYO1], 113799480 [MYO1])
- 113795867 [WNT1] group -> the complex of 113790325 [LRP5_6] + 113795865 [FZD5_8]/113794086 [FZD1_7]/113789642 [FZD4]
- the complex of 113790325 [LRP5_6] + 113795865 [FZD5_8]/113794086 [FZD1_7]/113789642 [FZD4] -> arm (indirect effect)
- arm -> the complex of pan + nej
- 113789821 [DCHS1_2]/113797394 [DCHS1_2] --- 113790021 [FAT4]/113797098 [FAT4]
- 113790021 [FAT4]/113797098 [FAT4] --- 113795748 [AMOTL]; sdt; Gug
- 113790244 [FAT1_3] --- Gug; Hem group (Hem, Cyfip, HSPC300, 113789537 [ABI2], 113790901 [ABI2]); 113792102 [ENAH]
- Vang -> 113799713 [PRICKLE]
- Rho1/113789540 [RHOA] -> bsk/113796570 [JNK] (indirect effect)
- 113789880 [WNT5] -> 113795865 [FZD5_8]/113794086 [FZD1_7]/113789642 [FZD4]
- 113795865 [FZD5_8]/113794086 [FZD1_7]/113789642 [FZD4] -> dsh
- dsh -> 113788550 [RAC1]/113790534 [RAC1]/113799675 [RAC1] (indirect effect)
- 113788550 [RAC1]/113790534 [RAC1]/113799675 [RAC1] -> bsk/113796570 [JNK] (indirect effect)

## Genes
- p120ctn (113792917): catenin delta-2-like isoform X1 [K23491]
- 113794888: protein vav-like [K05730]
- Cdc42 (113794067): cdc42 homolog [K04393]
- 113788550: ras-related C3 botulinum toxin substrate 1 [K04392]
- 113790534: ras-related C3 botulinum toxin substrate 1-like [K04392]
- 113799675: ras-related protein Rac1-like [K04392]
- 113789540: transforming protein RhoA-like [K04513]
- Rho1 (113796334): ras-like GTP-binding protein Rho1 [K04513]
- arm (113788958): armadillo segment polarity protein-like [K02105]
- 113789880: protein Wnt-5a-like [K00444]
- 113795868: protein Wnt-6-like [K00445]
- 113789916: protein Wnt-7b-like [K00572]
- 113790795: protein Wnt-8b-like [K00714]
- 113795867: protein Wnt-1-like isoform X1 [K03209]
- 113789642: uncharacterized protein LOC113789642 [K02354]
- 113795865: frizzled-5-like [K02375]
- 113794086: frizzled-1-like [K02432]
- 113790325: low-density lipoprotein receptor-related protein 5-like [K03068]
- dsh (113791496): segment polarity protein dishevelled homolog DVL-3-like [K02353]
- 113793212: glycogen synthase kinase-3-like [K03083; EC 2.7.11.26]
- 113796264: glycogen synthase kinase-3 beta-like [K03083; EC 2.7.11.26]
- 113794778: putative uncharacterized protein DDB_G0277255 [K02157]
- 113789679: probable WRKY transcription factor protein 1 [K02085]
- pan (113799178): protein pangolin, isoforms A/H/I/S-like [K04491]
- nej (113794261): CREB-binding protein-like [K04498; EC 2.3.1.48]
- alpha-Cat (113795636): catenin alpha-like [K05691]
- IKKbeta (113792695): inhibitor of nuclear factor kappa-B kinase subunit alpha-like [K07209; EC 2.7.11.10]
- 113791661: NF-kappa-B inhibitor alpha-like [K04734]
- 113794729: putative uncharacterized protein DDB_G0286901 [K16685]
- 113797795: merlin-like [K16684]
- mats (113788827): MOB kinase activator 1B [K06685]
- 113797097: uncharacterized protein LOC113797097 [K08791; EC 2.7.11.1]
- hpo (113799193): serine/threonine-protein kinase 3/4-like [K04412]
- 113790955: transcriptional coactivator YAP1-like [K16687]
- 113796362: WW domain-containing transcription regulator protein 1-like [K16820]
- sd (113797499): transcriptional enhancer factor TEF-1-like [K09448]
- jub (113798408): LIM domain-containing protein jub-like [K16682]
- 113797970: LOW QUALITY PROTEIN: actin-4-like [K05692]
- 113799866: actin, cytoplasmic A3a [K05692]
- cno (113789961): afadin-like [K05702]
- pyd (113799543): tight junction protein ZO-1-like isoform X1 [K05701]
- Vinc (113799558): vinculin-like isoform X1 [K05700]
- Actn (113796470): alpha-actinin-like isoform X1 [K05699]
- RhoGAPp190 (113798483): rho GTPase-activating protein 190-like isoform X1 [K05732]
- Egfr (113792070): epidermal growth factor receptor-like isoform X1 [K04361; EC 2.7.10.1]
- 113790798: fibroblast growth factor receptor 3-like [K04362; EC 2.7.10.1]
- 113794711: hepatocyte growth factor receptor-like [K05099; EC 2.7.10.1]
- Ras85D (113797135): GTPase HRas [K07827]
- 113796565: dual specificity mitogen-activated protein kinase kinase 1-like isoform X1 [K04368; EC 2.7.12.2]
- rl (113796445): mitogen-activated protein kinase 1-like [K04371; EC 2.7.11.24]
- Sur-8 (113795513): leucine-rich repeat protein SHOC-2-like [K19613]
- 14-3-3zeta (113793995): 14-3-3 protein zeta isoform X1 [K16197]
- 113796791: 14-3-3 family protein artA-like [K06630]
- 14-3-3epsilon (113797217): 14-3-3 protein epsilon-like [K06630]
- Hem (113790979): membrane-associated protein Hem-like [K05750]
- 113789537: abl interactor 2-like [K05751]
- 113790901: abl interactor 1-like [K05751]
- Cyfip (113789509): cytoplasmic FMR1-interacting protein-like [K05749]
- HSPC300 (113798374): probable protein BRICK1-B [K05752]
- Arp2 (113792956): actin-related protein 2-like isoform X1 [K17260]
- Arp3 (113795917): actin-related protein 3-like [K18584]
- Arpc1 (113792747): actin-related protein 2/3 complex subunit 1A-A-like [K05757]
- Arpc2 (113796256): actin-related protein 2/3 complex subunit 2-like [K05758]
- 113796929: actin-related protein 2/3 complex subunit 3-B-like [K05756]
- Arpc3A (113799244): actin-related protein 2/3 complex subunit 3-like [K05756]
- Arpc4 (113797400): actin-related protein 2/3 complex subunit 4-like [K05755]
- Arpc5 (113798925): actin-related protein 2/3 complex subunit 5-C-like [K05754]
- 113793768: casein kinase I-like [K08957; EC 2.7.11.1]
- 113798778: uncharacterized protein LOC113798778 [K06704; EC 3.4.24.81]
- 113799663: disintegrin and metalloproteinase domain-containing protein 10-like [K06704; EC 3.4.24.81]
- 113797531: presenilin homolog isoform X1 [K04505; EC 3.4.23.-]
- 113798417: presenilin-1-like [K04505; EC 3.4.23.-]
- 113788426: nicastrin-like [K06171]
- 113790203: nicastrin-like [K06171]
- aph-1 (113798206): gamma-secretase subunit Aph-1-like [K06172]
- 113795357: LOW QUALITY PROTEIN: serine/threonine-protein phosphatase PP1-beta-like [K06269; EC 3.1.3.16]
- 113795359: serine/threonine-protein phosphatase PP1-delta-like [K06269; EC 3.1.3.16]
- 113796101: serine/threonine-protein phosphatase alpha-2 isoform-like [K06269; EC 3.1.3.16]
- 113796219: serine/threonine-protein phosphatase PP1-beta catalytic subunit [K06269; EC 3.1.3.16]
- 113796676: serine/threonine-protein phosphatase BSL1-like [K06269; EC 3.1.3.16]
- 113798303: dual specificity mitogen-activated protein kinase kinase 6-like [K04432; EC 2.7.12.2]
- 113794280: mitogen-activated protein kinase 14-like [K04441; EC 2.7.11.24]
- 113792044: glycine receptor subunit beta-type 4-like [K05175]
- 113788826: gamma-aminobutyric acid receptor subunit beta-like [K05181]
- 113789070: gamma-aminobutyric acid receptor subunit beta-like [K05181]
- 113789099: gamma-aminobutyric acid receptor subunit beta-like [K05181]
- 113796941: gamma-aminobutyric acid receptor subunit alpha-3-like [K05181]
- 113797507: gamma-aminobutyric acid receptor subunit beta-like [K05181]
- 113799852: gamma-aminobutyric acid receptor subunit beta-like [K05181]
- Sans (113788554): putative uncharacterized protein DDB_G0287457 [K21878]
- ck (113791180): myosin-VIIa-like [K10359]
- 113794421: myosin-A-like [K10356]
- Myo31DF (113796190): myosin-IA-like [K10356]
- 113796361: myosin-IA-like [K10356]
- 113797172: myosin-IB-like [K10356]
- 113799480: LOW QUALITY PROTEIN: unconventional myosin-Ib-like [K10356]
- 113789707: LHFPL tetraspan subfamily member 4 protein-like [K23893]
- 113797283: LHFPL tetraspan subfamily member 6 protein-like [K23893]
- Tmc (113798602): transmembrane channel-like protein 2 [K21988]
- 113789215: calcium and integrin-binding family member 2-like [K23837]
- 113789821: protein dachsous-like [K16507]
- 113797394: protein dachsous-like [K16507]
- 113790021: cadherin-related tumor suppressor-like [K16669]
- 113797098: protocadherin Fat 4-like [K16669]
- 113795748: putative uncharacterized protein DDB_G0277255 [K06104]
- sdt (113799540): uncharacterized protein LOC113799540 [K06091]
- Gug (113793713): arginine-glutamic acid dipeptide repeats protein-like isoform X1 [K05628]
- 113790244: fat-like cadherin-related tumor suppressor homolog [K16506]
- 113792102: protein enabled-like [K05746]
- Vang (113798182): vang-like protein 2-B [K04510]
- 113799713: protein espinas-like [K04511]
- 113796570: stress-activated protein kinase JNK-like [K04440; EC 2.7.11.24]
- bsk (113799120): stress-activated protein kinase JNK-like isoform X1 [K04440; EC 2.7.11.24]
